GMP biosynthesis via salvage pathway in Vagococcus carniphilus

Class: Purine metabolism. Proteins placed by automatic annotation (unreviewed entries).

Sub-pathway: GMP from guanine
Step 1 of 1: hypoxanthine phosphoribosyltransferase (EC 2.4.2.8). Genes: CBF28_11385 (A0A430AV79)
  IMP + diphosphate = hypoxanthine + 5-phospho-alpha-D-ribose 1-diphosphate [RHEA:17973]
  GMP + diphosphate = guanine + 5-phospho-alpha-D-ribose 1-diphosphate [RHEA:25424]
